Purine nucleoside salvage in Symmachiella macrocystis

Class: Purine metabolism. Proteins placed by automatic annotation (unreviewed entries).

Other members. Genes: punA (CA54_31400, A0A5C6BSW1)
